[NiFe] hydrogenase maturation in Mycolicibacterium agri

Class: Protein modification. Proteins placed by automatic annotation (unreviewed entries).

Member. Genes: hypF (CQY20_28495, A0A2A7MQ72), hypF (CQY20_19295, A0A2A7MXV6), hypF (CQY20_08440, A0A2A7N872)
  C-terminal L-cysteinyl-[HypE protein] + carbamoyl phosphate + ATP + H2O = C-terminal S-carboxamide-L-cysteinyl-[HypE protein] + AMP + phosphate + diphosphate + H(+) [RHEA:55636]
